Pathway: Amphetamine addiction - Mustela lutreola (European mink)
KEGG pathway mlk05031
Organism: Mustela lutreola (European mink) (Eukaryotes > Animals > Mammals > Carnivora)
The steps and any description are KEGG's general ones. This genome's genes are matched to them by orthology.
Class: Human Diseases > Substance dependence

Interactions and regulation (reference wiring, genes placed by orthology)
- Dopamine activates DRD1.
- Amfetamine (INN) inhibits MAOB/131822198 [MAO].
- PRKCA/PRKCB/PRKCG activates SLC6A3.
- SLC6A3 binds STX1A.
- L-Glutamate activates GRIN1 group (GRIN1, GRIN2A, GRIN2B, GRIN2C, GRIN2D, GRIN3A, GRIN3B) and GRIA1 group (GRIA1, GRIA2, GRIA3, GRIA4).
- Calcium cation binds CALM2 group (CALM2, CALML6, CALM3, CALML4, CALM1, 131838058 [CALM], 131839863 [CALM]).
- CALM2 group activates CAMK2G group (CAMK2G, CAMK2D, CAMK2B, CAMK2A, CAMK4).
- CAMK2G group activates CREB1 group (CREB1, ATF2, ATF4, CREB3L1, CREB3, CREB3L4, CREB3L3, CREB3L2, CREB5, ATF6B, 131818296 [ATF4]).
- CREB1 group induces expression of PDYN, ARC and FOS.
- Amfetamine (INN) activates TH.
- Amfetamine (INN) activates CAMK2D group (CAMK2G, CAMK2D, CAMK2B, CAMK2A).
- CAMK2D group activates SLC6A3.
- DRD1 activates 131807579 [GNAS]/131840487 [GNAS]/131840488 [GNAS].
- 131807579 [GNAS]/131840487 [GNAS]/131840488 [GNAS] activates ADCY5.
- ADCY5 activates 3',5'-Cyclic AMP.
- 3',5'-Cyclic AMP activates PRKACB/PRKACA.
- PRKACB/PRKACA activates GRIA1 group, GRIN1 group and CACNA1C/CACNA1D by phosphorylation.
- PPP1R1B inhibits PPP1CC/PPP1CA/PPP1CB.
- PPP1CC/PPP1CA/PPP1CB inhibits CREB1 group by dephosphorylation.
- CALM2 group activates PPP3CB group (PPP3CB, PPP3CA, PPP3CC, PPP3R2).
- CREB1 group induces expression of FOSB.
- FOSB binds JUN, SIRT1 and HDAC1/HDAC2.
- FOSB represses expression of FOS.
- SIRT1 represses expression of FOS.
- HDAC1/HDAC2 represses expression of FOS.

Genes
- MAOB (131821712): amine oxidase [flavin-containing] B [K00274; EC 1.4.3.4]
- 131822198: monoamine oxidase [K00274; EC 1.4.3.4]
- TH (131817620): tyrosine 3-monooxygenase [K00501; EC 1.14.16.2]
- DDC (131829158): aromatic-L-amino-acid decarboxylase [K01593; EC 4.1.1.28, 4.1.1.105]
- CALM2 (131808503): calmodulin-2 [K02183]
- CALML6 (131810396): calmodulin-like protein 6 [K02183]
- CALM3 (131817928): calmodulin-3 [K02183]
- CALML4 (131835976): calmodulin-like protein 4 isoform X1 [K02183]
- CALM1 (131836771): calmodulin-1 isoform X1 [K02183]
- 131838058: calmodulin-like protein 3 [K02183]
- 131839863: calmodulin-like [K02183]
- PRKCA (131815964): protein kinase C alpha type [K02677; EC 2.7.11.13]
- DRD1 (131831933): D(1A) dopamine receptor [K04144]
- PRKACB (131808844): cAMP-dependent protein kinase catalytic subunit beta isoform X1 [K04345; EC 2.7.11.11]
- PRKACA (131823635): cAMP-dependent protein kinase catalytic subunit alpha isoform X1 [K04345; EC 2.7.11.11]
- PPP3CB (131828824): serine/threonine-protein phosphatase 2B catalytic subunit beta isoform isoform X1 [K04348; EC 3.1.3.16]
- PPP3CA (131829901): protein phosphatase 3 catalytic subunit alpha isoform X1 [K04348; EC 3.1.3.16]
- PPP3CC (131834170): serine/threonine-protein phosphatase 2B catalytic subunit gamma isoform isoform X1 [K04348; EC 3.1.3.16]
- 131818296: cyclic AMP-dependent transcription factor ATF-4-like [K04374]
- ATF4 (131839499): cyclic AMP-dependent transcription factor ATF-4 [K04374]
- FOS (131836857): protein c-Fos [K04379]
- JUN (131809019): transcription factor Jun [K04448]
- ATF2 (131827068): cyclic AMP-dependent transcription factor ATF-2 isoform X1 [K04450]
- CAMK2G (131828816): calcium/calmodulin-dependent protein kinase type II subunit gamma isoform X1 [K04515; EC 2.7.11.17]
- CAMK2D (131828862): calcium/calmodulin-dependent protein kinase type II subunit delta isoform X1 [K04515; EC 2.7.11.17]
- CAMK2B (131829200): calcium/calmodulin-dependent protein kinase type II subunit beta isoform X1 [K04515; EC 2.7.11.17]
- CAMK2A (131831765): calcium/calmodulin-dependent protein kinase type II subunit alpha isoform X1 [K04515; EC 2.7.11.17]
- STX1A (131819520): syntaxin-1A [K04560]
- 131807579: neuroendocrine secretory protein 55 [K04632]
- 131840487: LOW QUALITY PROTEIN: guanine nucleotide-binding protein G(s) subunit alpha isoforms XLas-like [K04632]
- 131840488: guanine nucleotide-binding protein G(s) subunit alpha isoform X1 [K04632]
- CACNA1C (131838359): voltage-dependent L-type calcium channel subunit alpha-1C isoform X1 [K04850]
- CACNA1D (131824037): voltage-dependent L-type calcium channel subunit alpha-1D isoform X1 [K04851]
- SLC6A3 (131831543): solute carrier family 6 (neurotransmitter transporter, dopamine) member 3 [K05036]
- GRIA1 (131831806): glutamate receptor 1 isoform X1 [K05197]
- GRIA2 (131831720): glutamate receptor 2 isoform X1 [K05198]
- GRIA3 (131821141): glutamate receptor 3 isoform X1 [K05199]
- GRIA4 (131834835): glutamate receptor 4 isoform X1 [K05200]
- GRIN1 (131812507): glutamate receptor ionotropic, NMDA 1 isoform X1 [K05208]
- GRIN2A (131819881): glutamate receptor ionotropic, NMDA 2A isoform X1 [K05209]
- GRIN2B (131839014): glutamate receptor ionotropic, NMDA 2B [K05210]
- GRIN2C (131816519): glutamate receptor ionotropic, NMDA 2C isoform X1 [K05211]
- GRIN2D (131817984): glutamate receptor ionotropic, NMDA 2D [K05212]
- GRIN3A (131812693): glutamate receptor ionotropic, NMDA 3A isoform X1 [K05213]
- GRIN3B (131823175): glutamate receptor ionotropic, NMDA 3B [K05214]
- CAMK4 (131832524): calcium/calmodulin-dependent protein kinase type IV isoform X1 [K05869; EC 2.7.11.17]
- CREB1 (131827517): cyclic AMP-responsive element-binding protein 1 isoform X1 [K05870]
- HDAC1 (131809310): histone deacetylase 1 [K06067; EC 3.5.1.98]
- HDAC2 (131833482): histone deacetylase 2 isoform X1 [K06067; EC 3.5.1.98]
- PPP3R2 (131812695): calcineurin subunit B type 2 [K06268]
- PPP1CC (131811171): serine/threonine-protein phosphatase PP1-gamma catalytic subunit [K06269; EC 3.1.3.16]
- PPP1CA (131816316): serine/threonine-protein phosphatase PP1-alpha catalytic subunit [K06269; EC 3.1.3.16]
- PPP1CB (131840593): serine/threonine-protein phosphatase PP1-beta catalytic subunit [K06269; EC 3.1.3.16]
- ADCY5 (131824632): adenylate cyclase type 5 isoform X1 [K08045; EC 4.6.1.1]
- SLC18A1 (131820098): MFS transporter, DHA1 family, solute carrier family 18 (vesicular amine transporter), member A1/2 [K08155]
- SLC18A2 (131830644): MFS transporter, DHA1 family, solute carrier family 18 (vesicular amine transporter), member A1/2 [K08155]
- FOSB (131818349): protein FosB isoform X1 [K09029]
- CREB5 (131829554): cyclic AMP-responsive element-binding protein 5 isoform X1 [K09047]
- CREB3L1 (131811907): cyclic AMP-responsive element-binding protein 3-like protein 1 [K09048]
- CREB3 (131812775): cyclic AMP-responsive element-binding protein 3 isoform X1 [K09048]
- CREB3L4 (131814622): cyclic AMP-responsive element-binding protein 3-like protein 4 isoform X1 [K09048]
- CREB3L3 (131823313): cyclic AMP-responsive element-binding protein 3-like protein 3 [K09048]
- CREB3L2 (131829815): cyclic AMP-responsive element-binding protein 3-like protein 2 isoform X1 [K09048]
- ATF6B (131834326): cyclic AMP-dependent transcription factor ATF-6 beta isoform X1 [K09049]
- SIRT1 (131828905): NAD-dependent protein deacetylase sirtuin-1 isoform X1 [K11411; EC 2.3.1.286]
- PPP1R1B (131816444): protein phosphatase 1 regulatory subunit 1B [K15494]
- PDYN (131808099): proenkephalin-B [K15840]
- ARC (131827771): activity-regulated cytoskeleton-associated protein [K15867]
- PRKCB (131819600): protein kinase C beta type isoform X1 [K19662; EC 2.7.11.13]
- PRKCG (131818861): protein kinase C gamma type [K19663; EC 2.7.11.13]
